A KEGG organism pathway
Organism: Caldicellulosiruptor acetigenus 6A (Prokaryotes > Bacteria > other Bacillota > Caldicellulosiruptor)
Projected from a reference pathway through KEGG orthologs, so not all of it need apply to this organism.

## Reactions
L-Alanine <=> D-Alanine (R00401, EC 5.1.1.1). Catalysed by alanine racemase: Calla_1536.
D-Alanine => D-Alanyl-D-alanine. ATP + 2 D-Alanine <=> ADP + Orthophosphate + D-Alanyl-D-alanine (R01150, EC 6.3.2.4). Catalysed by D-alanine-D-alanine ligase: Calla_1828.
D-Glutamine => D-Glutamate. D-Glutamine + H2O <=> D-Glutamate + Ammonia (R01579, EC 3.5.1.2). Catalysed by phosphoribosylformylglycinamidine synthase subunit PurQ / glutaminase: Calla_0820.
D-Glutamate => UDP-N-acetylmuramoyl-L-alanyl-D-glutamate. ATP + UDP-N-acetylmuramoyl-L-alanine + D-Glutamate <=> ADP + Orthophosphate + UDP-N-acetylmuramoyl-L-alanyl-D-glutamate (R02783, EC 6.3.2.9). Catalysed by UDP-N-acetylmuramoylalanine--D-glutamate ligase: Calla_1339.
L-Glutamate <=> D-Glutamate (R00260, EC 5.1.1.3). Catalysed by glutamate racemase: Calla_1827.
LL-2,6-Diaminoheptanedioate <=> meso-2,6-Diaminoheptanedioate (R02735, EC 5.1.1.7). Catalysed by diaminopimelate epimerase: Calla_1891.
meso-2,6-Diaminoheptanedioate => L-Lysine. meso-2,6-Diaminoheptanedioate <=> L-Lysine + CO2 (R00451, EC 4.1.1.20). Catalysed by diaminopimelate decarboxylase: Calla_1324.

This pathway is D-Amino acid metabolism - Caldicellulosiruptor acetigenus 6A.
KEGG pathway clc00470
Class: Metabolism > Metabolism of other amino acids
